# Protein modification > targeting peptide maturation > plastid

Organism: Micromonas commoda
Source: MapMan bin assignment (PLAZA 5.0)

Protein modification > targeting peptide maturation > plastid > plastidial protease (EGY) (1):
MCO02G246

Protein modification > targeting peptide maturation > plastid > plastidial inner envelope protease (AraSP) (1):
MCO09G462

Protein modification > targeting peptide maturation > plastid > carboxy-terminal processing peptidase (CtpA) (2):
- MCO05G268
- MCO08G257

Protein modification > targeting peptide maturation > plastid > plastidic signal peptidase (PLSP/TPP) (1):
MCO03G497

Protein modification > targeting peptide maturation > plastid > stromal processing peptidase (SPP) (1):
- MCO10G275

Identifier: 18.11.3
Parent bin: Protein modification > targeting peptide maturation
Child terms with annotated genes: Protein modification > targeting peptide maturation > plastid > plastidial protease (EGY) (1); Protein modification > targeting peptide maturation > plastid > plastidial inner envelope protease (AraSP) (1); Protein modification > targeting peptide maturation > plastid > carboxy-terminal processing peptidase (CtpA) (2); Protein modification > targeting peptide maturation > plastid > plastidic signal peptidase (PLSP/TPP) (1); Protein modification > targeting peptide maturation > plastid > stromal processing peptidase (SPP) (1)
